One subsystem of Gut microbiome atlas model msp_1076, a genome-scale metabolic model of unclassified Bilophila (metagenomic species pangenome msp_1076): 5 reactions.
The model file names no subsystems; reactions are grouped by the subsystem or pathway that their identifiers have in BiGG, VMH, KEGG or MetaCyc, so a group may be only a fragment of its pathway.

1. 3-Oxopropanoate:NADP+ oxidoreductase (decarboxylating,, EC 1.2.1.18
   NADP + CoA + 3-Oxopropanoate => NADPH + H+ + Malonyl-CoA  (cytosol)

2. Lactoyl-CoA hydro-lyase, EC 4.2.1.54
   Lactoyl-CoA <=> H2O + Acrylyl-CoA  (cytosol)

3. 3-Oxopropanoate:NAD+ oxidoreductase (decarboxylating,, EC 1.2.1.18
   NAD + CoA + 3-Oxo-2-methylpropanoate => NADH + H+ + L-methylmalonyl-CoA  (cytosol)

4. Acetyl-CoA:formate C-acetyltransferase, EC 2.3.1.54
   CoA + 2-Oxobutyrate => Formate + Propionyl-CoA  (cytosol)

5. acetyl-CoA:phosphate acetyltransferase, EC 2.3.1.8
   Phosphate + H+ + Propionyl-CoA <=> CoA + Propionyl phosphate  (cytosol)

Subsystem: Propanoate metabolism